Organism: Lolium perenne
Source: MapMan bin assignment (PLAZA 5.0)

Genes assigned to this bin (1):
- V3.Lp_chr4_0G7386

MapMan bin: Protein biosynthesis > mRNA quality control > Exon Junction complex (EJC) > peripheral components > component PININ
Identifier: 17.3.1.2.5
Parent bin: Protein biosynthesis > mRNA quality control > Exon Junction complex (EJC) > peripheral components
